L-histidine biosynthesis in Novosphingobium fluoreni

Class: Amino-acid biosynthesis. Proteins placed by automatic annotation (unreviewed entries).

Sub-pathway: L-histidine from 5-phospho-alpha-D-ribose 1-diphosphate
Step 1 of 9: ATP phosphoribosyltransferase (EC 2.4.2.17). Genes: hisG (GGR39_002570, A0A7W6G071)
  1-(5-phospho-beta-D-ribosyl)-ATP + diphosphate = 5-phospho-alpha-D-ribose 1-diphosphate + ATP [RHEA:18473]
Step 2 of 9: phosphoribosyl-ATP diphosphatase (EC 3.6.1.31). Genes: hisE (GGR39_001714, A0A7W6FY50)
  1-(5-phospho-beta-D-ribosyl)-ATP + H2O = 1-(5-phospho-beta-D-ribosyl)-5'-AMP + diphosphate + H(+) [RHEA:22828]
Step 3 of 9: phosphoribosyl-AMP cyclohydrolase (EC 3.5.4.19); phosphoribosyl-ATP diphosphatase (EC 3.6.1.31). Genes: hisI (GGR39_002819, A0A7W6C098)
  1-(5-phospho-beta-D-ribosyl)-5'-AMP + H2O = 1-(5-phospho-beta-D-ribosyl)-5-[(5-phospho-beta-D-ribosylamino)methylideneamino]imidazole-4-carboxamide [RHEA:20049]
  1-(5-phospho-beta-D-ribosyl)-ATP + H2O = 1-(5-phospho-beta-D-ribosyl)-5'-AMP + diphosphate + H(+) [RHEA:22828]
Step 4 of 9: 1-(5-phosphoribosyl)-5-[(5-phosphoribosylamino)methylideneamino]imidazole-4-carboxamide isomerase (EC 5.3.1.16). Genes: hisA (GGR39_001717, A0A7W6FZD6)
  1-(5-phospho-beta-D-ribosyl)-5-[(5-phospho-beta-D-ribosylamino)methylideneamino]imidazole-4-carboxamide = 5-[(5-phospho-1-deoxy-D-ribulos-1-ylimino)methylamino]-1-(5-phospho-beta-D-ribosyl)imidazole-4-carboxamide [RHEA:15469]
Step 5 of 9: imidazole glycerol-phosphate synthase (EC 4.3.2.10). Genes: hisF (GGR39_001716, A0A7W6FYB6)
  5-[(5-phospho-1-deoxy-D-ribulos-1-ylimino)methylamino]-1-(5-phospho-beta-D-ribosyl)imidazole-4-carboxamide + L-glutamine = D-erythro-1-(imidazol-4-yl)glycerol 3-phosphate + 5-amino-1-(5-phospho-beta-D-ribosyl)imidazole-4-carboxamide + L-glutamate + H(+) [RHEA:24793]
Step 5 of 9: imidazole glycerol-phosphate synthase (EC 4.3.2.10); glutaminase (EC 3.5.1.2). Genes: hisH (GGR39_001718, A0A7W6FY87)
  5-[(5-phospho-1-deoxy-D-ribulos-1-ylimino)methylamino]-1-(5-phospho-beta-D-ribosyl)imidazole-4-carboxamide + L-glutamine = D-erythro-1-(imidazol-4-yl)glycerol 3-phosphate + 5-amino-1-(5-phospho-beta-D-ribosyl)imidazole-4-carboxamide + L-glutamate + H(+) [RHEA:24793]
  L-glutamine + H2O = L-glutamate + NH4(+) [RHEA:15889]
Step 6 of 9: imidazoleglycerol-phosphate dehydratase (EC 4.2.1.19). Genes: hisB (GGR39_001719, A0A7W6BY38)
  D-erythro-1-(imidazol-4-yl)glycerol 3-phosphate = 3-(imidazol-4-yl)-2-oxopropyl phosphate + H2O [RHEA:11040]
Step 7 of 9: histidinol-phosphate transaminase (EC 2.6.1.9). Genes: hisC (GGR39_003108, A0A7W6FZL3)
  L-histidinol phosphate + 2-oxoglutarate = 3-(imidazol-4-yl)-2-oxopropyl phosphate + L-glutamate [RHEA:23744]
Step 9 of 9: histidinol dehydrogenase (EC 1.1.1.23). Genes: hisD (GGR39_002569, A0A7W6FZ32)
  L-histidinol + 2 NAD(+) + H2O = L-histidine + 2 NADH + 3 H(+) [RHEA:20641]
